# RNA biosynthesis > RNA polymerase II-dependent transcription > transcription co-activation > TFIId complex > component TAF11

Organism: Chlamydomonas reinhardtii
Source: MapMan bin assignment (PLAZA 5.0)

Genes assigned to this bin (1):
- CHLRE_01g011350v5 (uncharacterized protein)

Identifier: 15.3.4.2.7
Parent bin: RNA biosynthesis > RNA polymerase II-dependent transcription > transcription co-activation > TFIId complex
